MapMan bin: Cytoskeleton organisation > microfilament network > myosin microfilament-based motor protein activities > myosin adaptor protein (MadA)
Species: Cucumis sativus
Database: MapMan bin assignment (MapMan store resource 536)
Identifier: 20.2.4.4
Parent bin: Cytoskeleton organisation > microfilament network > myosin microfilament-based motor protein activities

Genes assigned to this bin (3):
- csav3_4g027430
- csav3_6g037130
- csav3_6g013230
